Novobiocin biosynthesis - Planctopirus limnophila
KEGG pathway plm00401
Organism: Planctopirus limnophila (Prokaryotes > Bacteria > Planctomycetota > Planctopirus)
Genes are placed on KEGG's reference pathway by orthology. The organism may not use every step.
Class: Metabolism > Biosynthesis of other secondary metabolites

[Reactions]
  L-Tyrosine <=> 3-(4-Hydroxyphenyl)pyruvate. L-Tyrosine + 2-Oxoglutarate <=> 3-(4-Hydroxyphenyl)pyruvate + L-Glutamate (R00734, EC 2.6.1.1, 2.6.1.9). Catalysed by aspartate aminotransferase: Plim_0135; histidinol-phosphate aminotransferase: Plim_3414.
  Prephenate => 3-(4-Hydroxyphenyl)pyruvate. Prephenate + NAD+ <=> 3-(4-Hydroxyphenyl)pyruvate + CO2 + NADH + H+ (R01728, EC 1.3.1.12). Catalysed by prephenate dehydrogenase: Plim_1828.
